Protein sumoylation in Paxillus involutus ATCC 200175

Class: Protein modification. Proteins placed by automatic annotation (unreviewed entries).

Other members. Genes: PAXINDRAFT_76524 (A0A0C9U8P2)
